Chorismate biosynthesis in Leptospira koniambonensis

Class: Metabolic intermediate biosynthesis. Proteins placed by automatic annotation (unreviewed entries).

Sub-pathway: chorismate from D-erythrose 4-phosphate and phosphoenolpyruvate
Step 2 of 7: 3-dehydroquinate synthase (EC 4.2.3.4). Genes: aroB (EHQ52_19475, A0A4R9J229)
  7-phospho-2-dehydro-3-deoxy-D-arabino-heptonate = 3-dehydroquinate + phosphate [RHEA:21968]
Step 4 of 7: shikimate dehydrogenase (NADP(+)) (EC 1.1.1.25). Genes: aroE (EHQ52_10625, A0A4R9J821)
  shikimate + NADP(+) = 3-dehydroshikimate + NADPH + H(+) [RHEA:17737]
Step 5 of 7: shikimate kinase (EC 2.7.1.71). Genes: aroK (EHQ52_16120, A0A4R9J5L4)
  shikimate + ATP = 3-phosphoshikimate + ADP + H(+) [RHEA:13121]
Step 6 of 7: 3-phosphoshikimate 1-carboxyvinyltransferase (EC 2.5.1.19). Genes: aroA (EHQ52_19420, A0A4R9J342)
  3-phosphoshikimate + phosphoenolpyruvate = 5-O-(1-carboxyvinyl)-3-phosphoshikimate + phosphate [RHEA:21256]
Step 7 of 7: chorismate synthase (EC 4.2.3.5). Genes: aroC (EHQ52_07995, A0A4R9J9D9)
  5-O-(1-carboxyvinyl)-3-phosphoshikimate = chorismate + phosphate [RHEA:21020]
